Organism: Oryza sativa ssp. japonica
Source: MapMan bin assignment (PLAZA 5.0)

Component (1):
LOC4337006

MapMan bin: Protein translocation > peroxisome > importomer translocation system > receptor export system > Pex1-Pex6 subcomplex
Identifier: 23.4.1.5.1
Parent bin: Protein translocation > peroxisome > importomer translocation system > receptor export system
Child terms with annotated genes: Protein translocation > peroxisome > importomer translocation system > receptor export system > Pex1-Pex6 subcomplex > component Pex6 (1)
